chlorophyll cycle

Organism: Salvia miltiorrhiza Bunge
Source: RedsageCyc enzyme list, placed on PMN pathways by enzyme name (computationally predicted pathway/genome database)

Steps:
1. chlorophyllide b + phytyl diphosphate + 2 H+ => chlorophyll b + diphosphate (EC 2.5.1.62; RXN-7674)
   no enzyme is linked to this step in the database
   follows step 7
2. chlorophyll b + NAD(P)H => 71-hydroxychlorophyll a + NAD(P)+ (EC 1.1.1.294; RXN-7678)
   enzyme: chlorophyll b reductase, encoded by SMIL_00021439
3. 71-hydroxychlorophyll a + 2 reduced ferredoxin [iron-sulfur] cluster + 2 H+ => chlorophyll a + 2 oxidized ferredoxin [iron-sulfur] cluster + H2O (EC 1.17.7.2; RXN-7679)
   enzyme: 71-hydroxychlorophyll a reductase, encoded by SMIL_00003578
4. chlorophyll a + diphosphate => chlorophyllide a + phytyl diphosphate + H+ (EC 2.5.1.62; RXN1F-66)
   enzyme: chlorophyll synthetase, encoded by SMIL_00018047
5. chlorophyllide a + dioxygen + NADPH + H+ => 71-hydroxychlorophyllide a + H2O + NADP+ (EC 1.13.12.14; RXN-7676)
   enzyme: Chlorophyllide a oxygenase, encoded by SMIL_00026545, SMIL_00019353, SMIL_00024066
6. 71-hydroxychlorophyllide a + dioxygen + NADPH + H+ => 71-dihydroxychlorophyllide a + H2O + NADP+ (EC 1.13.12.14; RXN-7677)
   enzyme: 71-hydroxychlorophyllide a monooxygenase, encoded by SMIL_00026545, SMIL_00019353, SMIL_00024066
7. 71-dihydroxychlorophyllide a => chlorophyllide b + H2O (RXN-18400; spontaneous)

Genes (6): SMIL_00021439, SMIL_00003578, SMIL_00018047, SMIL_00026545, SMIL_00019353, SMIL_00024066

Identifier: PWY-5068
Synonyms: chlorophyll b biosynthesis
Pathway class: Chlorophyll a Biosynthesis
Linked pathways: chlorophyll a -> chlorophyll a degradation I; phytyl diphosphate -> phytyl diphosphate biosynthesis; chlorophyllide a -> 3,8-divinyl-chlorophyllide a biosynthesis I (aerobic, light-dependent)
Evidence in the reference record: computational
References: PMID 9770552

Summary (from the reference record of this pathway):
General Information: Chlorophyll a (Chla) and chlorophyll b (Chlb) are the light harvesting pigments that function to capture photons and transfer them to the reaction centers. Chla and Chlb share the same structure except for the side chain at C-7 which is a methyl group in Chla and a formyl group in Chlb. Whereas the biosynthesis of Chla has been widely reported (see chlorophyll a biosynthesis I and chlorophyll a biosynthesis II), that of Chlb has been more elusive. Although it has long been known that Chla appears before Chlb when chlorophyll synthesis begins, little was known of the formation of the formyl group of Chlb. The discovery of the chlorophyllide a oxidase (CAO) showed that this enzyme was sufficient for the transition of a- to b-type chlorophyll pigments [PMID 10758481, 10468639]. The subsequent reduction of Chlb, back to Chla (and its hydrolysis to chlorophyllide a) suggested the existence of a cyclic pathway for chlorophylls interconversion [PMID 8576141, 16228557].
